L-kynurenine degradation in Sander lucioperca

Class: Amino-acid degradation. Proteins placed by automatic annotation (unreviewed entries).

Sub-pathway: L-alanine and anthranilate from L-kynurenine
Step 1 of 1: kynureninase (EC 3.7.1.3). Genes: KYNU (A0A8D0AWE9)
  L-kynurenine + H2O = anthranilate + L-alanine + H(+) [RHEA:16813]
  3-hydroxy-L-kynurenine + H2O = 3-hydroxyanthranilate + L-alanine + H(+) [RHEA:25143]
Step 1 of 1: kynureninase (EC 3.7.1.3). Genes: KYNU (A0A8D0AQB3)
  3-hydroxy-L-kynurenine + H2O = 3-hydroxyanthranilate + L-alanine + H(+) [RHEA:25143]
  L-kynurenine + H2O = anthranilate + L-alanine + H(+) [RHEA:16813]

Sub-pathway: kynurenate from L-kynurenine
Step 1 of 2: kynurenine--oxoglutarate transaminase (EC 2.6.1.7); cysteine-S-conjugate beta-lyase (EC 4.4.1.13); kynurenine--glyoxylate transaminase (EC 2.6.1.63). Genes: LOC116063354 (A0A8C9ZJV0)
  L-kynurenine + 2-oxoglutarate = kynurenate + L-glutamate + H2O [RHEA:65560]
  an S-substituted L-cysteine + H2O = a thiol + pyruvate + NH4(+) [RHEA:18121]
  L-kynurenine + glyoxylate = kynurenate + glycine + H2O [RHEA:65896]
  3-hydroxy-L-kynurenine + glyoxylate = xanthurenate + glycine + H2O [RHEA:65900]
